# col4a3
Organism: Danio rerio

Receptors in cell-cell communication lists:
adgrg6 (Adhesion G protein-coupled receptor G6): listed by ConnectomeDB2025; inferred from the human pair; PMID 25118328
ddr1: listed by ConnectomeDB2025; inferred from the human pair; PMID 9659900
ddr2b: listed by ConnectomeDB2025; inferred from the human pair; PMID 9659900
itga2.2: listed by ConnectomeDB2025; inferred from the human pair; PMID 10381815, 12123670
itga5: listed by ConnectomeDB2025; inferred from the human pair; PMID 12682293
itgav: listed by ConnectomeDB2025; inferred from the human pair; PMID 12842087, 14610079
itgb1a: listed by ConnectomeDB2025; inferred from the human pair; PMID 10381815, 12682293
itgb3b: listed by ConnectomeDB2025; inferred from the human pair; PMID 10493512, 14610079
itgb5: listed by ConnectomeDB2025; inferred from the human pair; PMID 14610079